RNA biosynthesis > RNA polymerase II-dependent transcription > transcription initiation > TFIIh basal transcription factor complex > core module > component TFB1
Lolium perenne, MapMan bin assignment (PLAZA 5.0)

Identifier: 15.3.3.5.1.4
Parent bin: RNA biosynthesis > RNA polymerase II-dependent transcription > transcription initiation > TFIIh basal transcription factor complex > core module

Genes assigned to this bin (3):
- V3.Lp_chr3_0G8156
- V3.Lp_chr3_0G8162
- V3.Lp_chr7_0.1G6656
